GDP-L-fucose biosynthesis via de novo pathway in Sediminibacterium ginsengisoli

Class: Nucleotide-sugar biosynthesis. Proteins placed by automatic annotation (unreviewed entries).

Sub-pathway: GDP-L-fucose from GDP-alpha-D-mannose
Step 2 of 2: GDP-L-fucose synthase (EC 1.1.1.271). Genes: fcl (SAMN04488132_104102, A0A1T4N5T0)
  GDP-beta-L-fucose + NADP(+) = GDP-4-dehydro-alpha-D-rhamnose + NADPH + H(+) [RHEA:18885]
